Inositol phosphate metabolism in Bacteroides cellulosilyticus ERR2221262
Subsystem of AGORA2 Bacteroides cellulosilyticus ERR2221262, a genome-scale metabolic model of Bacteroides cellulosilyticus ERR2221262, version 2.01. It holds 4 reactions and 2 genes.

- 1D-myo-inositol 1-phosphate(2-) ⇌ D-Glucose 6-phosphate in the cytosol. Myo-inositol-1-phosphate isomerase (EC 5.5.1.4), encoded by ERR2221262.contigs.RAST.CDS.5348.
- H2O + 1D-myo-inositol 1-phosphate(2-) → myo-inositol + phosphate in the cytosol. Myo-Inositol 1-Phosphatase (EC 3.1.3.25), encoded by ERR2221262.contigs.RAST.CDS.3486.
- H2O + 1D-myo-inositol 3-phosphate(2-) → myo-inositol + phosphate in the cytosol. Myo-Inositol 3-Phosphatase (EC 3.1.3.25), encoded by ERR2221262.contigs.RAST.CDS.3486.
- H2O + 1D-myo-inositol 4-phosphate(2-) → myo-inositol + phosphate in the cytosol. Myo-Inositol 4-Phosphatase (EC 3.1.3.25), encoded by ERR2221262.contigs.RAST.CDS.3486.

Genes: ERR2221262.contigs.RAST.CDS.5348, ERR2221262.contigs.RAST.CDS.3486